Organism: Manihot esculenta
Source: CassavaCyc table of unknown date (computationally predicted pathway/genome database)

Reaction steps:
1. a 2,3,4-saturated fatty acyl-[acp] + a malonyl-[acp] + H+ => a 3-oxoacyl-[acyl-carrier protein] + CO2 + a soluble [acyl-carrier protein] (EC 2.3.1.179, 2.3.1.41)
   enzyme: "β-ketoacyl-ACP synthase", encoded by Manes.15G120000
2. a 3-oxoacyl-[acyl-carrier protein] + NADPH + H+ => a (3R)-3-hydroxyacyl-[acyl-carrier protein] + NADP+ (EC 1.1.1.100)
   enzyme: 3-oxoacyl-[ACP] reductase, encoded by Manes.06G025500, Manes.07G028700, Manes.12G014900, Manes.13G015500, Manes.S061800, Manes.S080800
3. a (3R)-3-hydroxyacyl-[acyl-carrier protein] => a trans-2-enoyl-[acyl-carrier protein] + H2O (EC 4.2.1.59)
   enzyme: 3-hydroxyacyl-[acp] dehydratase, encoded by Manes.01G139400
4. a trans-2-enoyl-[acyl-carrier protein] + NADH + H+ => a 2,3,4-saturated fatty acyl-[acp] + NAD+ (EC 1.3.1.9)
   enzyme: 2,3,4-saturated-fatty-acid-[acp] reductase, encoded by Manes.08G046300
5. NADPH + a trans-2-enoyl-[acyl-carrier protein] + H+ => a 2,3,4-saturated fatty acyl-[acp] + NADP+ (EC 1.3.1.10, 1.3.1.104, 1.3.1.39)
   no enzyme is linked to this step in the database
   follows step 3

Genes (9): Manes.15G120000, Manes.06G025500, Manes.07G028700, Manes.12G014900, Manes.13G015500, Manes.S061800, Manes.S080800, Manes.01G139400, Manes.08G046300

This is the pathway fatty acid elongation -- saturated

Identifier: FASYN-ELONG-PWY
Pathway class: Fatty Acid Biosynthesis
Linked pathways: an acetoacetyl-[acp] -> fatty acid biosynthesis initiation I
Evidence in the reference record: experimental

Summary (from the reference record of this pathway):
The existence of this pathway in Arabidopsis is supported by literature evidence. The computational assignments of enzymes and genes to the pathway remain to be validated. Condensing enzymes, KAS I and KAS II are responsible for the elongation steps from C4 to C16, and from C16 to C18, respectively.
